Clusters of the STRING functional association network
Organism: Eucalyptus grandis

Steroid biosynthesis: EUGRSUZ_J00851, EUGRSUZ_J01509, EUGRSUZ_J01653, EUGRSUZ_J02002, EUGRSUZ_J03128, EUGRSUZ_I02513, EUGRSUZ_G01720, EUGRSUZ_G03312, EUGRSUZ_F00103, EUGRSUZ_F01812, EUGRSUZ_F02200, EUGRSUZ_F02214, EUGRSUZ_F02215, EUGRSUZ_F04028, EUGRSUZ_E00489, EUGRSUZ_D01979, A0A059CLH2, A0A059CM49, EUGRSUZ_C02167, EUGRSUZ_B01607, EUGRSUZ_B03563, EUGRSUZ_A00104, EUGRSUZ_A01551
Steroid biosynthesis: EUGRSUZ_J00851, EUGRSUZ_J01509, EUGRSUZ_J01653, EUGRSUZ_J02002, EUGRSUZ_J03128, EUGRSUZ_G01720, EUGRSUZ_F00103, EUGRSUZ_F01812, EUGRSUZ_F02200, EUGRSUZ_F02214, EUGRSUZ_F04028, EUGRSUZ_E00489, EUGRSUZ_D01979, A0A059CM49, EUGRSUZ_B01607, EUGRSUZ_B03563, EUGRSUZ_A00104, EUGRSUZ_A01551
delta14-sterol reductase activity, and Cholesterol biosynthesis via lathosterol: EUGRSUZ_J00851, EUGRSUZ_J01653, EUGRSUZ_E00489, EUGRSUZ_B03563, EUGRSUZ_A01551
Mixed, incl. 3-beta hydroxysteroid dehydrogenase/isomerase, and Sterol reductase, conserved site: EUGRSUZ_J01509, EUGRSUZ_J02002, EUGRSUZ_F01812, EUGRSUZ_F02200, EUGRSUZ_F04028, EUGRSUZ_A00104
Sterol methyltransferase C-terminal, and C-4 methylsterol oxidase activity: A0A059BBB1, EUGRSUZ_G03364, EUGRSUZ_G03323, EUGRSUZ_G03363, EUGRSUZ_E00478
Terpenoid backbone biosynthesis, and Geranyltranstransferase activity: EUGRSUZ_L02365, EUGRSUZ_K02658, EUGRSUZ_J00991, EUGRSUZ_J00662, EUGRSUZ_J01915, EUGRSUZ_J01916, EUGRSUZ_J02531, EUGRSUZ_I00566, EUGRSUZ_I01241, EUGRSUZ_I01454, EUGRSUZ_I01544, EUGRSUZ_I02228, EUGRSUZ_I02806, EUGRSUZ_H01235, EUGRSUZ_H01236, EUGRSUZ_H01393, EUGRSUZ_H03664, EUGRSUZ_H05009, EUGRSUZ_G00935, EUGRSUZ_G01369, EUGRSUZ_G01806, EUGRSUZ_G02693, EUGRSUZ_F00752, EUGRSUZ_F01818, EUGRSUZ_F02847, EUGRSUZ_F02914, EUGRSUZ_F02913, EUGRSUZ_F03219, EUGRSUZ_F03779, EUGRSUZ_F03606, EUGRSUZ_F04038, EUGRSUZ_E00780, EUGRSUZ_E01312, EUGRSUZ_E02451, EUGRSUZ_E03835, A0A059CA74, EUGRSUZ_E03995, A0A059CAV3, EUGRSUZ_D01664, EUGRSUZ_D02613, EUGRSUZ_D02612, EUGRSUZ_C00644, EUGRSUZ_C01793, EUGRSUZ_B00316, EUGRSUZ_B01993, EUGRSUZ_B01606, EUGRSUZ_B02495, EUGRSUZ_B03188, EUGRSUZ_A01783, EUGRSUZ_A02030, EUGRSUZ_A02402
Terpenoid backbone biosynthesis, and Geranyltranstransferase activity: EUGRSUZ_L02365, EUGRSUZ_J00991, EUGRSUZ_J00662, EUGRSUZ_J01915, EUGRSUZ_J01916, EUGRSUZ_J02531, EUGRSUZ_I00566, EUGRSUZ_I01241, EUGRSUZ_I01544, EUGRSUZ_I02228, EUGRSUZ_I02806, EUGRSUZ_H01235, EUGRSUZ_H01236, EUGRSUZ_H01393, EUGRSUZ_H03664, EUGRSUZ_H05009, EUGRSUZ_G00935, EUGRSUZ_G01369, EUGRSUZ_G01806, EUGRSUZ_G02693, EUGRSUZ_F00752, EUGRSUZ_F01818, EUGRSUZ_F02847, EUGRSUZ_F02914, EUGRSUZ_F02913, EUGRSUZ_F03219, EUGRSUZ_F03779, EUGRSUZ_F03606, EUGRSUZ_F04038, EUGRSUZ_E00780, EUGRSUZ_E01312, EUGRSUZ_E02451, EUGRSUZ_E03835, A0A059CA74, EUGRSUZ_E03995, A0A059CAV3, EUGRSUZ_C00644, EUGRSUZ_C01793, EUGRSUZ_B00316, EUGRSUZ_B01993, EUGRSUZ_B02495, EUGRSUZ_B03188, EUGRSUZ_A01783, EUGRSUZ_A02030, EUGRSUZ_A02402
Prenyltransferase activity, and Dimethylallyl diphosphate metabolic process: EUGRSUZ_L02365, EUGRSUZ_J00991, EUGRSUZ_J01915, EUGRSUZ_J01916, EUGRSUZ_J02531, EUGRSUZ_I01241, EUGRSUZ_I02228, EUGRSUZ_H01235, EUGRSUZ_H01236, EUGRSUZ_H01393, EUGRSUZ_G00935, EUGRSUZ_G01369, EUGRSUZ_G01806, EUGRSUZ_F00752, EUGRSUZ_F02847, EUGRSUZ_F02914, EUGRSUZ_F02913, EUGRSUZ_F03219, EUGRSUZ_F03779, EUGRSUZ_E02451, EUGRSUZ_E03835, EUGRSUZ_E03995, EUGRSUZ_B03188, EUGRSUZ_A01783, EUGRSUZ_A02030, EUGRSUZ_A02402
Mixed, incl. Polyprenyl synthetase, and Polyprenol biosynthetic process: EUGRSUZ_J00991, EUGRSUZ_J01916, EUGRSUZ_J02531, EUGRSUZ_I01241, EUGRSUZ_I02228, EUGRSUZ_H01235, EUGRSUZ_H01236, EUGRSUZ_H01393, EUGRSUZ_G01806, EUGRSUZ_F00752, EUGRSUZ_F02847, EUGRSUZ_F02914, EUGRSUZ_F02913, EUGRSUZ_F03219, EUGRSUZ_F03779, EUGRSUZ_E02451, EUGRSUZ_E03835, EUGRSUZ_E03995, EUGRSUZ_B03188, EUGRSUZ_A01783, EUGRSUZ_A02030
Geranyltranstransferase activity, and Dehydrodolichyl diphosphate synthase activity: EUGRSUZ_J01916, EUGRSUZ_H01235, EUGRSUZ_H01236, EUGRSUZ_G01806, EUGRSUZ_F00752, EUGRSUZ_F02847, EUGRSUZ_F02914, EUGRSUZ_F02913, EUGRSUZ_F03219, EUGRSUZ_A02030
Geranyltranstransferase activity: EUGRSUZ_H01235, EUGRSUZ_H01236, EUGRSUZ_G01806, EUGRSUZ_F02913, EUGRSUZ_A02030
Dimethylallyl diphosphate metabolic process, and Mvd1, C-terminal: EUGRSUZ_J00991, EUGRSUZ_I01241, EUGRSUZ_H01393, EUGRSUZ_E02451, EUGRSUZ_E03835, EUGRSUZ_A01783
Polyprenol biosynthetic process, and Prenyltransferase: EUGRSUZ_L02365, EUGRSUZ_J01915, EUGRSUZ_G00935, EUGRSUZ_G01369, EUGRSUZ_A02402
Protein initiator methionine removal, and Peptide deformylase: EUGRSUZ_I00937, EUGRSUZ_I01778, EUGRSUZ_F02539, EUGRSUZ_E00006, EUGRSUZ_E01451, A0A059CBQ4, A0A059CCD9
Isopentenyl diphosphate metabolic process, and Deoxyxylulose-5-phosphate synthase: EUGRSUZ_J00662, EUGRSUZ_I00566, EUGRSUZ_I01544, EUGRSUZ_I02806, EUGRSUZ_H03664, EUGRSUZ_G02693, EUGRSUZ_F01818, EUGRSUZ_F03606, EUGRSUZ_E00780, EUGRSUZ_E01312, EUGRSUZ_C00644, EUGRSUZ_C01793, EUGRSUZ_B00316, EUGRSUZ_B01993, EUGRSUZ_B02495
Deoxyxylulose-5-phosphate synthase, and Isopentenyl diphosphate biosynthetic process, methylerythritol 4-phosphate pathway: EUGRSUZ_I00566, EUGRSUZ_I02806, EUGRSUZ_H03664, EUGRSUZ_C01793, EUGRSUZ_B00316
Isopentenyl diphosphate biosynthetic process, mevalonate pathway, and Hydroxymethylglutaryl-CoA reductase, N-terminal: EUGRSUZ_I01544, EUGRSUZ_G02693, EUGRSUZ_F03606, EUGRSUZ_E01312, EUGRSUZ_B01993
Metabolism of fat-soluble vitamins, and Retrotransposon gag domain: EUGRSUZ_K02658, EUGRSUZ_D01664, EUGRSUZ_D02613, EUGRSUZ_D02612, EUGRSUZ_B01606
Cytokinin biosynthetic process, and Terpenoid backbone biosynthesis: EUGRSUZ_L02473, EUGRSUZ_K00879, EUGRSUZ_K00827, EUGRSUZ_K00828, EUGRSUZ_K00877, EUGRSUZ_J00445, A0A059AEJ5, EUGRSUZ_H03602, EUGRSUZ_G00473, EUGRSUZ_G02472, EUGRSUZ_G02313, EUGRSUZ_F02488, EUGRSUZ_F02489, EUGRSUZ_C02679, EUGRSUZ_C02687, EUGRSUZ_C02680, EUGRSUZ_C02681, EUGRSUZ_B01146
Cytokinin biosynthetic process: EUGRSUZ_H03602, EUGRSUZ_G00473, EUGRSUZ_G02472, EUGRSUZ_F02488, EUGRSUZ_F02489, EUGRSUZ_B01146
AMP dimethylallyltransferase activity, and Terpenoid backbone biosynthesis: EUGRSUZ_L02473, EUGRSUZ_K00827, EUGRSUZ_K00828, EUGRSUZ_J00445, EUGRSUZ_G02313, EUGRSUZ_C02679
Carotenoid biosynthesis, and Carotene metabolic process: EUGRSUZ_L02103, EUGRSUZ_K00294, EUGRSUZ_K00214, EUGRSUZ_K01130, EUGRSUZ_K03319, EUGRSUZ_J00610, EUGRSUZ_I00922, EUGRSUZ_I00923, EUGRSUZ_I01127, EUGRSUZ_I01536, EUGRSUZ_H01373, EUGRSUZ_H02625, EUGRSUZ_H02823, EUGRSUZ_H04384, EUGRSUZ_G00236, EUGRSUZ_G01437, EUGRSUZ_G03255, EUGRSUZ_G03362, EUGRSUZ_G03374, EUGRSUZ_F00225, EUGRSUZ_F00478, EUGRSUZ_F01409, EUGRSUZ_F02254, A0A059C2U0, EUGRSUZ_E01149, EUGRSUZ_E01594, A0A059CBU5, EUGRSUZ_D01823, EUGRSUZ_D02555, EUGRSUZ_C00199, EUGRSUZ_C02930, EUGRSUZ_C02932, EUGRSUZ_C03850, EUGRSUZ_C03415, EUGRSUZ_B01868, EUGRSUZ_B02180, EUGRSUZ_B03832, EUGRSUZ_B03619, EUGRSUZ_A01599, EUGRSUZ_A02265, EUGRSUZ_A02546
Carotenoid biosynthesis, and Carotene metabolic process: EUGRSUZ_L02103, EUGRSUZ_K00294, EUGRSUZ_K01130, EUGRSUZ_K03319, EUGRSUZ_I00922, EUGRSUZ_I00923, EUGRSUZ_H01373, EUGRSUZ_H02625, EUGRSUZ_H04384, EUGRSUZ_G00236, EUGRSUZ_G03362, EUGRSUZ_G03374, EUGRSUZ_F00478, EUGRSUZ_F02254, EUGRSUZ_E01594, EUGRSUZ_D01823, EUGRSUZ_D02555, EUGRSUZ_C00199, EUGRSUZ_C02930, EUGRSUZ_C02932, EUGRSUZ_C03850, EUGRSUZ_C03415, EUGRSUZ_B01868, EUGRSUZ_B02180, EUGRSUZ_B03832, EUGRSUZ_B03619, EUGRSUZ_A01599, EUGRSUZ_A02265, EUGRSUZ_A02546
Mixed, incl. Xanthophyll biosynthetic process, and Chromoplast: EUGRSUZ_L02103, EUGRSUZ_K00294, EUGRSUZ_I00922, EUGRSUZ_I00923, EUGRSUZ_H01373, EUGRSUZ_H02625, EUGRSUZ_H04384, EUGRSUZ_G00236, EUGRSUZ_D01823, EUGRSUZ_D02555, EUGRSUZ_C03850, EUGRSUZ_C03415, EUGRSUZ_B02180, EUGRSUZ_B03832, EUGRSUZ_B03619, EUGRSUZ_A01599, EUGRSUZ_A02265, EUGRSUZ_A02546
Xanthophyll biosynthetic process, and Chromoplast: EUGRSUZ_L02103, EUGRSUZ_K00294, EUGRSUZ_I00922, EUGRSUZ_I00923, EUGRSUZ_H01373, EUGRSUZ_H02625, EUGRSUZ_H04384, EUGRSUZ_D01823, EUGRSUZ_C03850, EUGRSUZ_C03415, EUGRSUZ_B02180, EUGRSUZ_A02265, EUGRSUZ_A02546
Xanthophyll biosynthetic process: EUGRSUZ_K00294, EUGRSUZ_I00922, EUGRSUZ_I00923, EUGRSUZ_H01373, EUGRSUZ_D01823, EUGRSUZ_B02180, EUGRSUZ_A02265
Carotene biosynthetic process, and Chromoplast: EUGRSUZ_L02103, EUGRSUZ_H02625, EUGRSUZ_H04384, EUGRSUZ_C03850, EUGRSUZ_C03415, EUGRSUZ_A02546
Strigolactone metabolic process, and Terpene catabolic process: EUGRSUZ_K03319, EUGRSUZ_F00478, EUGRSUZ_E01594, EUGRSUZ_C02930, EUGRSUZ_C02932
Carotenoid biosynthesis: EUGRSUZ_K00214, EUGRSUZ_J00610, EUGRSUZ_I01127, EUGRSUZ_I01536, EUGRSUZ_H02823, EUGRSUZ_G01437, EUGRSUZ_G03255, EUGRSUZ_F00225, EUGRSUZ_F01409, A0A059C2U0, EUGRSUZ_E01149, A0A059CBU5
Apocarotenoid biosynthetic process, and (+)-Abscisic acid 8-hydroxylase activity: EUGRSUZ_J00610, EUGRSUZ_H02823, EUGRSUZ_G03255, EUGRSUZ_F00225, A0A059C2U0
NAC A/B domain superfamily: EUGRSUZ_K00043, EUGRSUZ_K02308, EUGRSUZ_H00624, EUGRSUZ_H00618, EUGRSUZ_C04298, EUGRSUZ_A01386
Porphyrin and chlorophyll metabolism, and Tetratricopeptide repeat: EUGRSUZ_L00742, EUGRSUZ_K00558, EUGRSUZ_K00727, EUGRSUZ_K01354, EUGRSUZ_K02848, EUGRSUZ_J00724, EUGRSUZ_J00729, EUGRSUZ_J01926, EUGRSUZ_J01924, EUGRSUZ_J02232, EUGRSUZ_J02313, EUGRSUZ_I00930, EUGRSUZ_H00371, EUGRSUZ_H00112, EUGRSUZ_H00541, EUGRSUZ_H00998, EUGRSUZ_H03771, EUGRSUZ_H05005, EUGRSUZ_H05051, EUGRSUZ_G02043, EUGRSUZ_G02650, EUGRSUZ_G03276, EUGRSUZ_G03125, EUGRSUZ_F00460, EUGRSUZ_F00461, EUGRSUZ_F01098, EUGRSUZ_F01239, EUGRSUZ_F02174, EUGRSUZ_F02173, EUGRSUZ_F02370, EUGRSUZ_F02776, EUGRSUZ_F03771, EUGRSUZ_F03791, EUGRSUZ_F03796, EUGRSUZ_F03846, EUGRSUZ_E00514, EUGRSUZ_D00547, EUGRSUZ_D00551, EUGRSUZ_C00142, EUGRSUZ_C00637, EUGRSUZ_C01035, EUGRSUZ_C01176, EUGRSUZ_C03046, EUGRSUZ_C04219, EUGRSUZ_B00088, EUGRSUZ_B00512, EUGRSUZ_B01021, EUGRSUZ_B01023, EUGRSUZ_B01022, EUGRSUZ_B03924, EUGRSUZ_A00535, EUGRSUZ_A01801, EUGRSUZ_A02348, EUGRSUZ_A02177
Porphyrin and chlorophyll metabolism: EUGRSUZ_K00558, EUGRSUZ_K00727, EUGRSUZ_K01354, EUGRSUZ_J00724, EUGRSUZ_J00729, EUGRSUZ_J01926, EUGRSUZ_J01924, EUGRSUZ_J02232, EUGRSUZ_J02313, EUGRSUZ_I00930, EUGRSUZ_H00112, EUGRSUZ_H00541, EUGRSUZ_H03771, EUGRSUZ_H05005, EUGRSUZ_H05051, EUGRSUZ_G02043, EUGRSUZ_G02650, EUGRSUZ_G03276, EUGRSUZ_G03125, EUGRSUZ_F00460, EUGRSUZ_F00461, EUGRSUZ_F01098, EUGRSUZ_F01239, EUGRSUZ_F02174, EUGRSUZ_F02173, EUGRSUZ_F02776, EUGRSUZ_F03791, EUGRSUZ_F03796, EUGRSUZ_F03846, EUGRSUZ_E00514, EUGRSUZ_D00547, EUGRSUZ_D00551, EUGRSUZ_C00142, EUGRSUZ_C00637, EUGRSUZ_C01035, EUGRSUZ_C01176, EUGRSUZ_C04219, EUGRSUZ_B00512, EUGRSUZ_B01021, EUGRSUZ_B01023, EUGRSUZ_B01022, EUGRSUZ_B03924, EUGRSUZ_A00535, EUGRSUZ_A01801, EUGRSUZ_A02348, EUGRSUZ_A02177
Porphyrin and chlorophyll metabolism: EUGRSUZ_K00558, EUGRSUZ_K00727, EUGRSUZ_K01354, EUGRSUZ_J00724, EUGRSUZ_J00729, EUGRSUZ_J01926, EUGRSUZ_J01924, EUGRSUZ_J02232, EUGRSUZ_J02313, EUGRSUZ_H00541, EUGRSUZ_H05005, EUGRSUZ_H05051, EUGRSUZ_G02043, EUGRSUZ_G03125, EUGRSUZ_F00460, EUGRSUZ_F00461, EUGRSUZ_F01239, EUGRSUZ_F02174, EUGRSUZ_F02173, EUGRSUZ_F03796, EUGRSUZ_D00547, EUGRSUZ_D00551, EUGRSUZ_C00142, EUGRSUZ_C00637, EUGRSUZ_C01176, EUGRSUZ_C04219, EUGRSUZ_B00512, EUGRSUZ_A00535, EUGRSUZ_A02348
Porphyrin-containing compound biosynthetic process, and Tetratricopeptide repeat: EUGRSUZ_K00558, EUGRSUZ_K00727, EUGRSUZ_K01354, EUGRSUZ_J00729, EUGRSUZ_J01926, EUGRSUZ_J01924, EUGRSUZ_J02232, EUGRSUZ_J02313, EUGRSUZ_H00541, EUGRSUZ_H05005, EUGRSUZ_G02043, EUGRSUZ_G03125, EUGRSUZ_F00460, EUGRSUZ_F00461, EUGRSUZ_F01239, EUGRSUZ_F02174, EUGRSUZ_F02173, EUGRSUZ_F03796, EUGRSUZ_D00547, EUGRSUZ_D00551, EUGRSUZ_C00142, EUGRSUZ_B00512, EUGRSUZ_A00535, EUGRSUZ_A02348
Heme biosynthesis: EUGRSUZ_K00558, EUGRSUZ_K01354, EUGRSUZ_J01926, EUGRSUZ_J01924, EUGRSUZ_J02232, EUGRSUZ_J02313, EUGRSUZ_H00541, EUGRSUZ_G03125, EUGRSUZ_F01239, EUGRSUZ_F03796, EUGRSUZ_C00142
Tetratricopeptide repeat, and Siroheme metabolic process: EUGRSUZ_J01926, EUGRSUZ_J01924, EUGRSUZ_J02232, EUGRSUZ_H00541, EUGRSUZ_F03796, EUGRSUZ_C00142
Protoporphyrinogen IX metabolic process: EUGRSUZ_K00558, EUGRSUZ_K01354, EUGRSUZ_J02313, EUGRSUZ_G03125, EUGRSUZ_F01239
Magnesium chelatase activity, and Geranylgeranyl reductase activity: EUGRSUZ_J00729, EUGRSUZ_G02043, EUGRSUZ_D00551, EUGRSUZ_B00512, EUGRSUZ_A00535, EUGRSUZ_A02348
Ferrochelatase, and Heme oxidation: EUGRSUZ_J00724, EUGRSUZ_H05051, EUGRSUZ_C00637, EUGRSUZ_C01176, EUGRSUZ_C04219
